Pentose and glucuronate interconversions in Pyrobaculum calidifontis (strain JCM 11548 / VA1)
Subsystem of Path2Models BMID000000140479, a genome-scale metabolic model of Pyrobaculum calidifontis (strain JCM 11548 / VA1). It holds 2 reactions and 2 genes.
The model assigns no subsystems; reactions are grouped by the KEGG pathway of their KEGG reaction, so a group may be only a fragment of its pathway. Arrows are two-way because the pipeline did not curate directions.

1. UDP-glucose:NAD+ 6-oxidoreductase (MNXR24865_i), EC 1.1.1.22
   H2O + UDP-D-glucose(2-) + 2 NAD(+) <=> 3 H(+) + 2 NADH(2-) + UDP-alpha-D-glucuronate(3-)  (intracellular)
   Genes: MetaCyc_GIX2_1805_MONOMER

2. L-ribulose-5-phosphate 3-epimerase (MNXR5347_i), EC 5.-.-.-, 5.1.3.1, 5.1.3.22
   L-xylulose 5-phosphate(2-) <=> L-ribulose 5-phosphate(2-)  (intracellular)
   Genes: MetaCyc_GIX2_827_MONOMER

Genes: MetaCyc_GIX2_1805_MONOMER, MetaCyc_GIX2_827_MONOMER